Pathway: Integrated stress response (ISR) signaling pathway - Methanothermus fervidus
KEGG pathway mfv04156
Organism: Methanothermus fervidus (Prokaryotes > Archaea > Methanobacteriota > Methanothermus)
The steps and any description are KEGG's general ones. This genome's genes are matched to them by orthology.
Class: Cellular Processes > Cell growth and death

[Genes]
  Mfer_1024: translation initiation factor 2 subunit alpha (aeIF-2a) [K03237]
  Mfer_0046: translation initiation factor 2 subunit beta (aeIF-2b) [K03238]
  Mfer_0446: translation initiation factor 2 subunit gamma (aeIF-2g) [K03242]
  Mfer_R0015: tRNA-Met [K14230]
  Mfer_R0043: tRNA-Met [K14230]
  Mfer_R0049: tRNA-Met [K14230]
  Mfer_0075: thermosome subunit [K04077; EC 5.6.1.7]
  Mfer_0081: thermosome subunit [K04077; EC 5.6.1.7]
